Pathway: Selenocompound metabolism - Eriocheir sinensis (Chinese mitten crab)
KEGG pathway esn00450
Organism: Eriocheir sinensis (Chinese mitten crab) (Eukaryotes > Animals > other Arthropods > Crustaceans)
Projected from a reference pathway through KEGG orthologs, so not all of it need apply to this organism.
Class: Metabolism > Metabolism of other amino acids

## Reactions
- L-Selenocysteine => L-Alanine + Hydrogen selenide. L-Selenocysteine + Reduced acceptor <=> Hydrogen selenide + L-Alanine + Acceptor (R03599, EC 4.4.1.16). Catalysed by selenocysteine lyase: 126988754.
- Hydrogen selenide => Selenophosphoric acid. ATP + Hydrogen selenide + H2O <=> AMP + Selenophosphoric acid + Orthophosphate (R03595, EC 2.7.9.3). Catalysed by selenide, water dikinase: Sps1 (127003307).
- O-Phosphoseryl-tRNA(Sec) + Selenophosphoric acid => L-Selenocysteinyl-tRNA(Sec). O-Phosphoseryl-tRNA(Sec) + Selenophosphoric acid + H2O <=> L-Selenocysteinyl-tRNA(Sec) + 2 Orthophosphate (R08224, EC 2.9.1.2). Catalysed by O-phospho-L-seryl-tRNASec:L-selenocysteinyl-tRNA synthase: 127004557.
- Selenate => Adenylyl selenate. ATP + Selenate <=> Diphosphate + Adenylyl selenate (R04929, EC 2.7.7.4). Catalysed by 3'-phosphoadenosine 5'-phosphosulfate synthase: Papss (126984639).
- Se-Methyl-L-selenocysteine => Methaneselenol. Se-Methyl-L-selenocysteine + H2O <=> Pyruvate + Ammonia + Methaneselenol (R09366, EC 4.4.1.1, 4.4.1.13). Catalysed by kynurenine---oxoglutarate transaminase / cysteine-S-conjugate beta-lyase / glutamine---phenylpyruvate transaminase: Kyat (126999580); cystathionine gamma-lyase: Cth (127003586).
- Se-Methyl-L-selenocysteine => Methylselenopyruvate. Se-Methyl-L-selenocysteine + 4-Methylthio-2-oxobutanoic acid <=> Methylselenopyruvate + L-Methionine (R09373, EC 2.6.1.-). Catalysed by kynurenine---oxoglutarate transaminase / cysteine-S-conjugate beta-lyase / glutamine---phenylpyruvate transaminase: Kyat.
- L-Selenocystathionine => Selenohomocysteine. L-Selenocystathionine + H2O <=> Selenohomocysteine + Ammonia + Pyruvate (R04941, EC 4.4.1.13). Catalysed by kynurenine---oxoglutarate transaminase / cysteine-S-conjugate beta-lyase / glutamine---phenylpyruvate transaminase: Kyat.
- Selenohomocysteine => L-Selenomethionine. Selenohomocysteine + 5-Methyltetrahydropteroyltri-L-glutamate <=> L-Selenomethionine + Tetrahydropteroyltri-L-glutamate (R09365, EC 2.1.1.13). Catalysed by 5-methyltetrahydrofolate--homocysteine methyltransferase: 126998938.
- L-Selenomethionine => Methaneselenol. L-Selenomethionine + H2O <=> Methaneselenol + Ammonia + 2-Oxobutanoate (R04770, EC 4.4.1.1). Catalysed by cystathionine gamma-lyase: Cth.
- L-Selenomethionine => Selenomethionyl-tRNA(Met). ATP + L-Selenomethionine + tRNA(Met) <=> AMP + Diphosphate + Selenomethionyl-tRNA(Met) (R04773, EC 6.1.1.10). Catalysed by methionyl-tRNA synthetase: 126996223.
- Selenite => Hydrogen selenide. Hydrogen selenide + 3 NADP+ + 3 H2O <=> Selenite + 3 NADPH + 5 H+ (R03596, EC 1.8.1.9). Catalysed by thioredoxin reductase (NADPH): 126984538.
- L-Seryl-tRNA(Sec) => O-Phosphoseryl-tRNA(Sec). L-Seryl-tRNA(Sec) + ATP <=> O-Phosphoseryl-tRNA(Sec) + ADP (R08223, EC 2.7.1.164). Catalysed by O-phosphoseryl-tRNA(Sec) kinase: Pstk (126997093).
- Methylselenic acid => Methaneselenol. 2 NADPH + 2 H+ + Methylselenic acid <=> 2 NADP+ + 2 H2O + Methaneselenol (R09372, EC 1.8.1.9). Catalysed by thioredoxin reductase (NADPH): 126984538.
